Peroxisomal fatty acid beta-oxidation in Tilletiopsis washingtonensis

Class: Lipid metabolism. Proteins placed by automatic annotation (unreviewed entries).

Member: acyl-CoA oxidase (EC 1.3.3.6). Genes: FA09DRAFT_310917 (A0A316Z331), FA09DRAFT_330006 (A0A316Z7V0), FA09DRAFT_329038 (A0A316ZCP4)
  a 2,3-saturated acyl-CoA + O2 = a (2E)-enoyl-CoA + H2O2 [RHEA:38959]
